Fatty acid oxidation in Lelliottia amnigena
Subsystem of Lelliottia_amnigena_S34_bc34_testmultiplegenomes (TheMEMOLab/SalmonMicrobialGenomeAtlas_SMGA), a genome-scale metabolic model of Lelliottia amnigena. It holds 22 reactions and 14 genes.

- 2-Acyl-sn-glycero-3-phosphoethanolamine (n-C18:1) + ATP + octadecenoate (n-C18:1) => AMP + phosphatidylethanolamine (dioctadec-11-enoyl, n-C18:1) + Diphosphate in the cytosol. 2-acyl-glycerophospho-ethanolamine acyltransferase (n-C18:1), encoded by Lelliottia_amnigena_S34_bc34__testmultiplegenomes.RAST.CDS.3645 or Lelliottia_amnigena_S34_bc34__testmultiplegenomes.RAST.CDS.3645.
- 2-Acyl-sn-glycero-3-phosphoglycerol (n-C16:1) + ATP + Hexadecenoate (n-C16:1) => AMP + Phosphatidylglycerol (dihexadec-9-enoyl, n-C16:1) + Diphosphate in the cytosol. 2-acyl-glycerophospho-glycerol acyltransferase (n-C16:1), encoded by Lelliottia_amnigena_S34_bc34__testmultiplegenomes.RAST.CDS.3645 or Lelliottia_amnigena_S34_bc34__testmultiplegenomes.RAST.CDS.3645.
- 2-Acyl-sn-glycero-3-phosphoglycerol (n-C18:1) + ATP + octadecenoate (n-C18:1) => AMP + Phosphatidylglycerol (dioctadec-11-enoyl, n-C18:1) + Diphosphate in the cytosol. 2-acyl-glycerophospho-glycerol acyltransferase (n-C18:1), encoded by Lelliottia_amnigena_S34_bc34__testmultiplegenomes.RAST.CDS.3645 or Lelliottia_amnigena_S34_bc34__testmultiplegenomes.RAST.CDS.3645.
- Acetyl-CoA + Butanoyl-CoA <=> 3-Oxohexanoyl-CoA + CoA in the cytosol. acetyl-CoA C-acyltransferase (butanoyl-CoA) (r) (EC 2.3.1.16, 2.3.1.9), encoded by (Lelliottia_amnigena_S34_bc34__testmultiplegenomes.RAST.CDS.3052 or Lelliottia_amnigena_S34_bc34__testmultiplegenomes.RAST.CDS.4556 or Lelliottia_amnigena_S34_bc34__testmultiplegenomes.RAST.CDS.4555) or (Lelliottia_amnigena_S34_bc34__testmultiplegenomes.RAST.CDS.3676 or Lelliottia_amnigena_S34_bc34__testmultiplegenomes.RAST.CDS.3675).
- Acetyl-CoA + Hexanoyl-CoA (n-C6:0CoA) <=> 3-Oxooctanoyl-CoA + CoA in the cytosol. acetyl-CoA C-acyltransferase (hexanoyl-CoA) (r) (EC 2.3.1.9), encoded by Lelliottia_amnigena_S34_bc34__testmultiplegenomes.RAST.CDS.4555 or Lelliottia_amnigena_S34_bc34__testmultiplegenomes.RAST.CDS.4556 or Lelliottia_amnigena_S34_bc34__testmultiplegenomes.RAST.CDS.3052.
- Acetyl-CoA + Octanoyl-CoA (n-C8:0CoA) <=> 3-Oxodecanoyl-CoA + CoA in the cytosol. acetyl-CoA C-acyltransferase (octanoyl-CoA) (r) (EC 2.3.1.16, 2.3.1.9), encoded by (Lelliottia_amnigena_S34_bc34__testmultiplegenomes.RAST.CDS.3052 or Lelliottia_amnigena_S34_bc34__testmultiplegenomes.RAST.CDS.4556 or Lelliottia_amnigena_S34_bc34__testmultiplegenomes.RAST.CDS.4555) or (Lelliottia_amnigena_S34_bc34__testmultiplegenomes.RAST.CDS.4555 or Lelliottia_amnigena_S34_bc34__testmultiplegenomes.RAST.CDS.3052 or Lelliottia_amnigena_S34_bc34__testmultiplegenomes.RAST.CDS.4556).
- Acetyl-CoA + Decanoyl-CoA (n-C10:0CoA) <=> 3-Oxododecanoyl-CoA + CoA in the cytosol. acetyl-CoA C-acyltransferase (decanoyl-CoA) (r) (EC 2.3.1.9), encoded by (Lelliottia_amnigena_S34_bc34__testmultiplegenomes.RAST.CDS.3052 or Lelliottia_amnigena_S34_bc34__testmultiplegenomes.RAST.CDS.4556 or Lelliottia_amnigena_S34_bc34__testmultiplegenomes.RAST.CDS.4555) or (Lelliottia_amnigena_S34_bc34__testmultiplegenomes.RAST.CDS.4555 or Lelliottia_amnigena_S34_bc34__testmultiplegenomes.RAST.CDS.3052 or Lelliottia_amnigena_S34_bc34__testmultiplegenomes.RAST.CDS.4556).
- Acetyl-CoA + Dodecanoyl-CoA (n-C12:0CoA) <=> 3-Oxotetradecanoyl-CoA + CoA in the cytosol. acetyl-CoA C-acyltransferase (dodecanoyl-CoA) (r) (EC 2.3.1.16, 2.3.1.9), encoded by (Lelliottia_amnigena_S34_bc34__testmultiplegenomes.RAST.CDS.4555 or Lelliottia_amnigena_S34_bc34__testmultiplegenomes.RAST.CDS.4556 or Lelliottia_amnigena_S34_bc34__testmultiplegenomes.RAST.CDS.3052) or (Lelliottia_amnigena_S34_bc34__testmultiplegenomes.RAST.CDS.3052 or Lelliottia_amnigena_S34_bc34__testmultiplegenomes.RAST.CDS.4556 or Lelliottia_amnigena_S34_bc34__testmultiplegenomes.RAST.CDS.4555).
- Acetyl-CoA + Tetradecanoyl-CoA (n-C14:0CoA) <=> 3-oxopalmitoyl-CoA(4-) + CoA in the cytosol. acetyl-CoA C-acyltransferase (tetradecanoyl-CoA) (r) (EC 2.3.1.155, 2.3.1.16, 2.3.1.9), encoded by Lelliottia_amnigena_S34_bc34__testmultiplegenomes.RAST.CDS.3052 or Lelliottia_amnigena_S34_bc34__testmultiplegenomes.RAST.CDS.4556 or Lelliottia_amnigena_S34_bc34__testmultiplegenomes.RAST.CDS.4555.
- Acetyl-CoA + ATP + Bicarbonate => ADP + H+ + Malonyl-CoA + phosphate in the cytosol. Acetyl Coenzyme A Carboxylase (EC 6.4.1.2), encoded by (Lelliottia_amnigena_S34_bc34__testmultiplegenomes.RAST.CDS.5776 or Lelliottia_amnigena_S34_bc34__testmultiplegenomes.RAST.CDS.5775) or Lelliottia_amnigena_S34_bc34__testmultiplegenomes.RAST.CDS.3026.
- acyl carrier protein + Malonyl-CoA <=> CoA + Malonyl-[acyl-carrier protein] in the cytosol. Malonyl Coenzyme A-Acp Transacylase (EC 2.3.1.-, 2.3.1.0, 2.3.1.39), encoded by Lelliottia_amnigena_S34_bc34__testmultiplegenomes.RAST.CDS.820 or (Lelliottia_amnigena_S34_bc34__testmultiplegenomes.RAST.CDS.818 or Lelliottia_amnigena_S34_bc34__testmultiplegenomes.RAST.CDS.4287 or Lelliottia_amnigena_S34_bc34__testmultiplegenomes.RAST.CDS.817).
- acyl carrier protein + Acetyl-CoA <=> Acetyl-ACP + CoA in the cytosol. Acetyl Coenzyme A Acp Transacylase (EC 2.3.1.-, 2.3.1.179, 2.3.1.180), encoded by Lelliottia_amnigena_S34_bc34__testmultiplegenomes.RAST.CDS.820.
- Dodecanoyl-CoA (n-C12:0CoA) + H2O => CoA + laurate + H+ in the cytosol. fatty-acid-CoA thioesterase (dodecanoate) (EC 3.1.2.2), encoded by Lelliottia_amnigena_S34_bc34__testmultiplegenomes.RAST.CDS.5961.
- H2O + Tetradecenoyl-CoA (n-C14:1CoA) => CoA + H+ + tetradecenoate (n-C14:1) in the cytosol. fatty-acid-CoA thioesterase (tetradecenoate), encoded by Lelliottia_amnigena_S34_bc34__testmultiplegenomes.RAST.CDS.5961.
- 2-Acyl-sn-glycero-3-phosphoethanolamine (n-C14:1) + ATP + tetradecenoate (n-C14:1) => AMP + phosphatidylethanolamine (ditetradec-7-enoyl, n-C14:1) + Diphosphate in the cytosol. 2-acyl-glycerophospho-ethanolamine acyltransferase (n-C14:1), encoded by Lelliottia_amnigena_S34_bc34__testmultiplegenomes.RAST.CDS.3645 or Lelliottia_amnigena_S34_bc34__testmultiplegenomes.RAST.CDS.3645.
- H2O + Palmitoyl-CoA (n-C16:0CoA) => CoA + H+ + Hexadecanoate (n-C16:0) in the cytosol. fatty-acid-CoA thioesterase (hexadecanoate) (EC 3.1.2.2, 3.1.2.22), encoded by Lelliottia_amnigena_S34_bc34__testmultiplegenomes.RAST.CDS.5961.
- 2-Acyl-sn-glycero-3-phosphoethanolamine (n-C16:0) + ATP + Hexadecanoate (n-C16:0) => AMP + phosphatidylethanolamine (dihexadecanoyl, n-C16:0) + Diphosphate in the cytosol. 2-acyl-glycerophospho-ethanolamine acyltransferase (n-C16:0) (EC 2.3.1.40), encoded by Lelliottia_amnigena_S34_bc34__testmultiplegenomes.RAST.CDS.3645 or Lelliottia_amnigena_S34_bc34__testmultiplegenomes.RAST.CDS.3645.
- 2-Acyl-sn-glycero-3-phosphoglycerol (n-C16:0) + ATP + Hexadecanoate (n-C16:0) => AMP + Phosphatidylglycerol (dihexadecanoyl, n-C16:0) + Diphosphate in the cytosol. 2-acyl-glycerophospho-glycerol acyltransferase (n-C16:0), encoded by Lelliottia_amnigena_S34_bc34__testmultiplegenomes.RAST.CDS.3645 or Lelliottia_amnigena_S34_bc34__testmultiplegenomes.RAST.CDS.3645.
- H2O + Stearoyl-CoA (n-C18:0CoA) => CoA + H+ + octadecanoate (n-C18:0) in the cytosol. fatty-acid-CoA thioesterase (octadecanoate) (EC 3.1.2.2), encoded by Lelliottia_amnigena_S34_bc34__testmultiplegenomes.RAST.CDS.5961.
- 2-Acyl-sn-glycero-3-phosphoethanolamine (n-C18:0) + ATP + octadecanoate (n-C18:0) => AMP + phosphatidylethanolamine (dioctadecanoyl, n-C18:0) + Diphosphate in the cytosol. 2-acyl-glycerophospho-ethanolamine acyltransferase (n-C18:0) (EC 2.3.1.40), encoded by Lelliottia_amnigena_S34_bc34__testmultiplegenomes.RAST.CDS.3645 or Lelliottia_amnigena_S34_bc34__testmultiplegenomes.RAST.CDS.3645.
- 2-Acyl-sn-glycero-3-phosphoglycerol (n-C18:0) + ATP + octadecanoate (n-C18:0) => AMP + Phosphatidylglycerol (dioctadecanoyl, n-C18:0) + Diphosphate in the cytosol. 2-acyl-glycerophospho-glycerol acyltransferase (n-C18:0), encoded by Lelliottia_amnigena_S34_bc34__testmultiplegenomes.RAST.CDS.3645 or Lelliottia_amnigena_S34_bc34__testmultiplegenomes.RAST.CDS.3645.
- H2O + Tetradecanoyl-CoA (n-C14:0CoA) => CoA + H+ + tetradecanoate (n-C14:0) in the cytosol. fatty-acid-CoA thioesterase (tetradecanoate), encoded by Lelliottia_amnigena_S34_bc34__testmultiplegenomes.RAST.CDS.5961.